Organism: Vibrio sinensis. Proteins placed by automatic annotation (unreviewed entries).

Member: enoyl-[acyl-carrier-protein] reductase (NADH) (EC 1.3.1.9); trans-2-enoyl-CoA reductase (NAD(+)) (EC 1.3.1.44). Genes: fabV (DZ860_15490, A0A3A6QHP4), fabV (DZ860_05040, A0A3A6R937), fabV (DZ860_02300, A0A3A6RFN6)
  a 2,3-saturated acyl-[ACP] + NAD(+) = a (2E)-enoyl-[ACP] + NADH + H(+) [RHEA:10240]
  a 2,3-saturated acyl-CoA + NAD(+) = a (2E)-enoyl-CoA + NADH + H(+) [RHEA:18177]
Member: beta-ketoacyl-[acyl-carrier-protein] synthase III (EC 2.3.1.180). Genes: fabH (DZ860_09395, A0A3A6QST0), fabH (DZ860_19175, A0A3A6QXD9)
  malonyl-[ACP] + acetyl-CoA + H(+) = 3-oxobutanoyl-[ACP] + CO2 + CoA [RHEA:12080]
Member: 3-hydroxyacyl-[acyl-carrier-protein] dehydratase (EC 4.2.1.59); trans-2-decenoyl-[acyl-carrier-protein] isomerase (EC 5.3.3.14). Genes: fabA (DZ860_06570, A0A3A6QVC4)
  a (3R)-hydroxyacyl-[ACP] = a (2E)-enoyl-[ACP] + H2O [RHEA:13097]
  (3R)-hydroxydecanoyl-[ACP] = (2E)-decenoyl-[ACP] + H2O [RHEA:41860]
  (2E)-decenoyl-[ACP] = (3Z)-decenoyl-[ACP] [RHEA:23568]
Member: 3-oxoacyl-[acyl-carrier-protein] reductase (EC 1.1.1.100). Genes: fabG (DZ860_09385, A0A3A6QHL9)
  a (3R)-hydroxyacyl-[ACP] + NADP(+) = a 3-oxoacyl-[ACP] + NADPH + H(+) [RHEA:17397]
Member: beta-ketoacyl-[acyl-carrier-protein] synthase I (EC 2.3.1.41). Genes: DZ860_17905 (A0A3A6QYB4)
  a fatty acyl-[ACP] + malonyl-[ACP] + H(+) = a 3-oxoacyl-[ACP] + holo-[ACP] + CO2 [RHEA:22836]
  (3Z)-decenoyl-[ACP] + malonyl-[ACP] + H(+) = 3-oxo-(5Z)-dodecenoyl-[ACP] + holo-[ACP] + CO2 [RHEA:54940]
Member: beta-ketoacyl-[acyl-carrier-protein] synthase I (EC 2.3.1.41); beta-ketoacyl-[acyl-carrier-protein] synthase II (EC 2.3.1.179). Genes: DZ860_09375 (A0A3A6QHC2)
  a fatty acyl-[ACP] + malonyl-[ACP] + H(+) = a 3-oxoacyl-[ACP] + holo-[ACP] + CO2 [RHEA:22836]
  (9Z)-hexadecenoyl-[ACP] + malonyl-[ACP] + H(+) = 3-oxo-(11Z)-octadecenoyl-[ACP] + holo-[ACP] + CO2 [RHEA:55040]
Other members. Genes: DZ860_21525 (A0A3A6Q5V4), acpP (DZ860_09380, A0A3A6QT36)

Pathway: fatty acid biosynthesis (lipid metabolism) in Vibrio sinensis.
